Polyprenyl Metabolism in Kocuria salsicia G1
Subsystem of EMBL GEMs Kocuria salsicia G1, a genome-scale metabolic model of Kocuria salsicia G1. It holds 4 reactions and 1 gene.
The model file names no subsystems; reactions are grouped by the subsystem or pathway that their identifiers have in BiGG, VMH, KEGG or MetaCyc, so a group may be only a fragment of its pathway.

reaction | equation | compartment | EC | gene rule | PMID
DCPDPS | Farnesyl diphosphate + 7 Isopentenyl diphosphate => 7 Diphosphate + (E,E,E,E,E,E,E,Z,Z) Decaprenyl diphosphate | cytosol | - | - | -
UDPDPS2 | Isopentenyl diphosphate + (E,E,E,E,E,E,E,Z,Z) Decaprenyl diphosphate => Diphosphate + Undecaprenyl diphosphate | cytosol | - | WP_083482534.1 | -
Decaprenyl synthase | Farnesyl diphosphate + 7 Isopentenyl diphosphate => 7 Diphosphate + All trans Decaprenyl diphosphate | cytosol | 2.5.1.91 | - | -
Undecaprenyl-diphosphate synthase | Isopentenyl diphosphate + All trans Decaprenyl diphosphate => Diphosphate + Undecaprenyl diphosphate | cytosol | - | WP_083482534.1 | -